One subsystem of KBase model GCF_000147335.1, a genome-scale metabolic model of Gloeothece verrucosa PCC 7822: 17 reactions and 21 genes.
The model file names no subsystems; reactions are grouped by the subsystem or pathway that their identifiers have in BiGG, VMH, KEGG or MetaCyc, so a group may be only a fragment of its pathway.

1. beta-D-Glucose:NAD+ 1-oxoreductase, EC 1.1.1.118, 1.1.1.47
   NAD + beta-D-Glucose ⇌ NADH + H+ + Gluconolactone  (cytosol)
   Genes: CYAN7822_RS29910 and CYAN7822_RS27805
   KEGG R01520

2. beta-D-Glucose:NADP+ 1-oxoreductase, EC 1.1.1.119, 1.1.1.47
   NADP + beta-D-Glucose ⇌ NADPH + H+ + Gluconolactone  (cytosol)
   Genes: CYAN7822_RS29910 and CYAN7822_RS27805
   KEGG R01521

3. D-Glucono-1,5-lactone lactonohydrolase, EC 3.1.1.17
   H2O + Gluconolactone → H+ + GLCN  (cytosol)
   Genes: CYAN7822_RS09435 and CYAN7822_RS09445 and CYAN7822_RS29860
   KEGG R01519

4. ATP:D-Gluconate 6-phosphotransferase, EC 2.7.1.12
   ATP + GLCN ⇌ ADP + H+ + 6-Phospho-D-gluconate  (cytosol)
   Genes: CYAN7822_RS12805
   KEGG R01737

5. 6-Phospho-D-gluconate:NADP+ 2-oxidoreductase (decarboxylating), EC 1.1.1.351, 1.1.1.44
   NADP + 6-Phospho-D-gluconate → NADPH + CO2 + D-Ribulose5-phosphate  (cytosol)
   Genes: CYAN7822_RS14745
   KEGG R01528

6. D-ribose-5-phosphate aldose-ketose-isomerase, EC 5.3.1.6
   ribose-5-phosphate ⇌ D-Ribulose5-phosphate  (cytosol)
   Genes: CYAN7822_RS00095
   KEGG R01056

7. D-Ribulose-5-phosphate 3-epimerase, EC 5.1.3.1
   D-Ribulose5-phosphate ⇌ D-Xylulose5-phosphate  (cytosol)
   Genes: CYAN7822_RS00585
   KEGG R01529

8. D-Xylulose 5-phosphate D-glyceraldehyde-3-phosphate-lyase (adding phosphate; acetyl-phosphate-forming), EC 4.1.2.22, 4.1.2.9
   Phosphate + D-Xylulose5-phosphate → H2O + Glyceraldehyde3-phosphate + Acetylphosphate  (cytosol)
   Genes: CYAN7822_RS21700
   KEGG R01621

9. 2-dehydro-3-deoxy-D-gluconate-6-phosphate D-glyceraldehyde-3-phosphate-lyase, EC 4.1.2.-, 4.1.2.14
   2-Keto-3-deoxy-6-phosphogluconate ⇌ Pyruvate + Glyceraldehyde3-phosphate  (cytosol)
   Genes: CYAN7822_RS21085
   KEGG R05605

10. sedoheptulose-7-phosphate:D-glyceraldehyde-3-phosphate glyceronetransferase, EC 2.2.1.2
   Glyceraldehyde3-phosphate + Sedoheptulose7-phosphate ⇌ D-fructose-6-phosphate + D-Erythrose4-phosphate  (cytosol)
   Genes: CYAN7822_RS20435 and CYAN7822_RS26490 and CYAN7822_RS17620
   KEGG R08575

11. 2-deoxy-D-ribose-5-phosphate acetaldehyde-lyase (D-glyceraldehyde-3-phosphate-forming), EC 4.1.2.4
   deoxyribose-5-phosphate ⇌ Acetaldehyde + Glyceraldehyde3-phosphate  (cytosol)
   Genes: CYAN7822_RS10730
   KEGG R01066

12. Sedoheptulose-7-phosphate:D-glyceraldehyde-3-phosphate glycolaldehyde transferase, EC 2.2.1.1
   Glyceraldehyde3-phosphate + Sedoheptulose7-phosphate ⇌ ribose-5-phosphate + D-Xylulose5-phosphate  (cytosol)
   Genes: CYAN7822_RS09580 and CYAN7822_RS05225
   KEGG R01641

13. ATP:D-ribose 5-phosphotransferase, EC 2.7.1.15
   ATP + D-Ribose ⇌ ADP + H+ + ribose-5-phosphate  (cytosol)
   Genes: CYAN7822_RS24200
   KEGG R01051

14. ATP:D-ribose-5-phosphate diphosphotransferase, EC 2.7.6.1
   ATP + ribose-5-phosphate ⇌ AMP + H+ + PRPP  (cytosol)
   Genes: CYAN7822_RS20270
   KEGG R01049

15. Deoxyribokinase, EC 2.7.1.15
   ADP + H+ + deoxyribose-5-phosphate ⇌ ATP + Thyminose  (cytosol)
   Genes: CYAN7822_RS24200
   KEGG R02750

16. beta-D-Glucose-6-phosphate:NADP+ 1-oxoreductase, EC 1.1.1.49
   NADP + beta-D-Glucose 6-phosphate ⇌ NADPH + H+ + 6-phospho-D-glucono-1-5-lactone  (cytosol)
   Genes: CYAN7822_RS20440
   KEGG R02736

17. 6-Phospho-D-glucono-1,5-lactone lactonohydrolase, EC 3.1.1.31
   H2O + 6-phospho-D-glucono-1-5-lactone → H+ + 6-Phospho-D-gluconate  (cytosol)
   Genes: CYAN7822_RS00820
   KEGG R02035

Subsystem: Pentose phosphate pathway